Guanine degradation in Pseudomonas brassicae

Class: Purine metabolism. Proteins placed by automatic annotation (unreviewed entries).

Sub-pathway: xanthine from guanine
Step 1 of 1: guanine deaminase (EC 3.5.4.3). Genes: guaD (G3436_16890, A0A6B3NTH7)
  guanine + H2O + H(+) = xanthine + NH4(+) [RHEA:14665]
